Peptidoglycan recycling in Maricaulis salignorans

Class: Cell wall biogenesis. Proteins placed by automatic annotation (unreviewed entries).

Member: anhydro-N-acetylmuramic acid kinase (EC 2.7.1.170). Genes: anmK (SAMN04488568_11518, A0A1G9UGL5)
  1,6-anhydro-N-acetyl-beta-muramate + ATP + H2O = N-acetyl-D-muramate 6-phosphate + ADP + H(+) [RHEA:24952]
